Oxidative phosphorylation in Crenobacter luteus

Class: Energy metabolism. Proteins placed by automatic annotation (unreviewed entries).

Member: cytochrome-c oxidase (EC 7.1.1.9). Genes: AVW16_04165 (A0A161SF44), AVW16_09000 (A0A161SHN5), AVW16_09275 (A0A165FGD3)
  4 Fe(II)-[cytochrome c] + O2 + 8 H(+)(in) = 4 Fe(III)-[cytochrome c] + 2 H2O + 4 H(+)(out) [RHEA:11436]
Other members. Genes: AVW16_09260 (A0A165FGB0)
